Pathway: Sulfur metabolism - Parabacteroides vesiculifaciens ASD2025
KEGG pathway pves00920
Organism: Parabacteroides vesiculifaciens ASD2025
Projected from a reference pathway through KEGG orthologs, so not all of it need apply to this organism.
Only part of this genome's gene assignments is listed here.
Class: Metabolism > Energy metabolism

Sulfur is an essential element for life and the metabolism of organic sulfur compounds plays an important role in the global sulfur cycle. Sulfur occurs in various oxidation states ranging from +6 in sulfate to -2 in sulfide (H2S). Sulfate reduction can occur in both an energy consuming assimilatory pathway and an energy producing dissimilatory pathway. The assimilatory pathway, which is found in a wide range of organisms, produces reduced sulfur compounds for the biosynthesis of S-containing amino acids and does not lead to direct excretion of sulfide. In the dissimilatory pathway, which is restricted to obligatory anaerobic bacterial and archaeal lineages, sulfate (or sulfur) is the terminal electron acceptor of the respiratory chain producing large quantities of inorganic sulfide. Both pathways start from the activation of sulfate by reaction with ATP to form adenylyl sulfate (APS). In the assimilatory pathway APS is converted to 3'-phosphoadenylyl sulfate (PAPS) and then reduced to sulfite, and sulfite is further reduced to sulfide by the assimilatory sulfite reductase. In the dissimilatory pathway APS is directly reduced to sulfite, and sulfite is further reduced to sulfide by the dissimilatory sulfite reductase. The capacity for oxidation of sulfur is quite widespread among bacteria and archaea, comprising phototrophs and chemolithoautotrophs. The SOX (sulfur-oxidation) system is a well-known sulfur oxidation pathway and is found in both photosynthetic and non-photosynthetic sulfur-oxidizing bacteria. Green sulfur bacteria and purple sulfur bacteria carry out anoxygenic photosynthesis with reduced sulfur compounds such as sulfide and elemental sulfur, as well as thiosulfate (in some species with the SOX system), as the electron donor for photoautotrophic growth. In some chemolithoautotrophic sulfur oxidizers (such as Thiobacillus denitrificans), it has been suggested that dissimilatory sulfur reduction enzymes operate in the reverse direction, forming a sulfur oxidation pathway from sulfite to APS and then to sulfate.

Reactions:
- Sulfate <=> Adenylyl sulfate. ATP + Sulfate <=> Diphosphate + Adenylyl sulfate (R00529, EC 2.7.7.4). Catalysed by sulfate adenylyltransferase subunit 2: cysD (ACPYIV_05250).
- 3'-Phosphoadenylyl sulfate => Adenylyl sulfate. 3'-Phosphoadenylyl sulfate + H2O <=> Adenylyl sulfate + Orthophosphate (R00508, EC 3.1.3.7). Catalysed by 3'(2'), 5'-bisphosphate nucleotidase: cysQ (ACPYIV_05235).
